Taurine and hypotaurine metabolism - Duncaniella dubosii
KEGG pathway ddb00430
Organism: Duncaniella dubosii (Prokaryotes > Bacteria > Bacteroidota > Duncaniella)
The steps and any description are KEGG's general ones. This genome's genes are matched to them by orthology.
Class: Metabolism > Metabolism of other amino acids

## Reactions
* Acetyl phosphate <=> Acetate. ATP + Acetate <=> ADP + Acetyl phosphate (R00315, EC 2.7.2.1). Catalysed by acetate kinase: E7747_00170.
* L-Alanine <=> Pyruvate. L-Alanine + NAD+ + H2O <=> Pyruvate + Ammonia + NADH + H+ (R00396, EC 1.4.1.1). Catalysed by alanine dehydrogenase: E7747_07385.
